Pathway: Ubiquinone and other terpenoid-quinone biosynthesis - Streptococcus uberis
KEGG pathway sub00130
Organism: Streptococcus uberis (Prokaryotes > Bacteria > Bacilli > Streptococcus)
Projected from a reference pathway through KEGG orthologs, so not all of it need apply to this organism.
Class: Metabolism > Metabolism of cofactors and vitamins

Ubiquinone (UQ), also called coenzyme Q, and plastoquinone (PQ) are electron carriers in oxidative phosphorylation and photosynthesis, respectively. The quinoid nucleus of ubiquinone is derived from the shikimate pathway; 4-hydroxybenzoate is directly formed from chorismate in bacteria, while it can be formed from either chorismate or tyrosine in yeast. The following biosynthesis of terpenoid moiety involves reactions of prenylation, decarboxylation, and three hydroxylations alternating with three methylations. The order of these reactions are somewhat different between bacteria and yeast. Phylloquinone (vitamin K1), menaquinone (vitamin K2), and tocopherol (vitamin E) are fat-soluble vitamins. Phylloquinone is a compound present in all photosynthetic plants serving as a cofactor for photosystem I-mediated electron transport. Menaquinone is an obligatory component of the electron-transfer pathway in bacteria.

[Reactions]
1,4-Dihydroxy-2-naphthoate + all-trans-Polyprenyl diphosphate => Demethylmenaquinol. all-trans-Polyprenyl diphosphate + 1,4-Dihydroxy-2-naphthoate <=> Demethylmenaquinol + Diphosphate + CO2 (R10757, EC 2.5.1.74). Catalysed by 1,4-dihydroxy-2-naphthoate polyprenyltransferase: SUB0102.
Phylloquinone => Phylloquinol. Phylloquinone + NADH + H+ <=> Phylloquinol + NAD+ (R03816, EC 1.6.5.2). Catalysed by NAD(P)H dehydrogenase (quinone): SUB0363.
Menaquinone => Menaquinol. Menaquinone + H+ + NADH <=> Menaquinol + NAD+ (R02964, EC 1.6.5.2). Catalysed by NAD(P)H dehydrogenase (quinone): SUB0363.

[Compounds on the reference map, across all species]
L-Tyrosine; 4-Hydroxybenzoate; p-Coumaroyl-CoA; Chorismate; Geranyl diphosphate; Geranylgeranyl diphosphate; Ubiquinol; trans-Cinnamate; Homogentisate; 4-Coumarate; Menaquinone; Isochorismate; 3-(4-Hydroxyphenyl)pyruvate; Phylloquinone; alpha-Tocopherol; gamma-Tocopherol; 2-Succinylbenzoate; 4-Hydroxybenzoyl-CoA; 2-Succinylbenzoyl-CoA; Phylloquinol; 1,4-Dihydroxy-2-naphthoate; (R)-3-(4-Hydroxyphenyl)lactate; 4-(beta-D-Glucosyloxy)benzoate; all-trans-Nonaprenyl diphosphate; Phytyl diphosphate; 2-Polyprenylphenol; (1R,6R)-6-Hydroxy-2-succinylcyclohexa-2,4-diene-1-carboxylate; Menaquinol; all-trans-Polyprenyl diphosphate; 4-Hydroxy-3-polyprenylbenzoate; Vitamin K1 epoxide; Spirodilactone; Geranylhydroquinone; 2-Phytyl-1,4-naphthoquinone; delta-Tocopherol; beta-Tocopherol; alpha-Tocotrienol; beta-Tocotrienol; gamma-Tocotrienol; delta-Tocotrienol; 1,4-Dihydroxy-2-naphthoyl-CoA; 2-Methyl-6-phytylquinol; 2,3-Dimethyl-5-phytylquinol; 2-Succinyl-5-enolpyruvyl-6-hydroxy-3-cyclohexene-1-carboxylate; Plastoquinol-9; Futalosine; Dehypoxanthine futalosine; Cyclic dehypoxanthine futalosine; 1,4-Dihydroxy-6-naphthoate; Shikonin; 2-Polyprenyl-6-hydroxyphenol; 2-Polyprenyl-6-methoxyphenol; 3,4-Dihydroxy-5-polyprenylbenzoate; 3-Methoxy-4-hydroxy-5-polyprenylbenzoate; 2-Methyl-6-solanyl-1,4-benzoquinol; Geranyl-hydroxybenzoate; 3''-Hydroxy-geranylhydroquinone; Deoxyshikonin; Dihydroechinofuran; Dihydroshikonofuran; Demethylmenaquinol; 2-Methoxy-6-all-trans-polyprenyl-1,4-benzoquinol; 5-Methoxy-2-methyl-3-(all-trans-polyprenyl)benzene-1,4-diol; 2,3-Epoxymenaquinone; 6-Geranylgeranyl-2-methylbenzene-1,4-diol; 6-Geranylgeranyl-2,3-dimethylbenzene-1,4-diol; 3-[(1-Carboxyvinyl)oxy]benzoate; 6-Amino-6-deoxyfutalosine; Demethylphylloquinol; 3-Demethylubiquinol; 2-Carboxy-1,4-naphthoquinone

[Related pathways]
Oxidative phosphorylation; Phenylalanine, tyrosine and tryptophan biosynthesis; Terpenoid backbone biosynthesis
